One subsystem of Vibrio_splendidus_S51_bc46_testmultiplegenomes (TheMEMOLab/SalmonMicrobialGenomeAtlas_SMGA), a genome-scale metabolic model of Vibrio splendidus: 25 reactions and 32 genes.

reaction | equation | compartment | EC | gene rule | PMID
Methyltransferase | 5 Methyltetrahydropteroyltri L glutamate + S-Adenosyl-L-homocysteine + H+ <-> S-Adenosyl-L-methionine + Tetrahydropteroyltri L glutamate | cytosol | - | Vibrio_splendidus_S51_bc46__testmultiplegenomes.RAST.CDS.1799 or Vibrio_splendidus_S51_bc46__testmultiplegenomes.RAST.CDS.2014 | -
S-adenosylhomocysteine nucleosidase reversible | S-Adenosyl-L-homocysteine + H2O <-> Adenine + S-Ribosyl-L-homocysteine | cytosol | 3.2.2.9 | Vibrio_splendidus_S51_bc46__testmultiplegenomes.RAST.CDS.489 | -
S-ribosylhomocysteine cleavage enzyme | S-Ribosyl-L-homocysteine -> 4,5-dihydroxy-2,3-pentanedione + L-homocysteine | cytosol | 4.4.1.21 | Vibrio_splendidus_S51_bc46__testmultiplegenomes.RAST.CDS.2661 | -
O-Acetyl-L-homoserine acetate-lyase | O-Acetyl-L-homoserine + Reduced thioredoxin + thiosulfate(2-) <-> Acetate + H+ + L-homocysteine + Sulfite + Oxidized thioredoxin | cytosol | - | Vibrio_splendidus_S51_bc46__testmultiplegenomes.RAST.CDS.1309 or Vibrio_splendidus_S51_bc46__testmultiplegenomes.RAST.CDS.406 | -
cysteine synthase (Thiosulfate) | O-Acetyl-L-serine + Reduced thioredoxin + thiosulfate(2-) <-> Acetate + L-cysteine + H+ + Sulfite + Oxidized thioredoxin | cytosol | - | Vibrio_splendidus_S51_bc46__testmultiplegenomes.RAST.CDS.2364 | -
Cysteine Transaminase | 2-Oxoglutarate + L-cysteine <-> L-glutamate + 3-mercaptopyruvate | cytosol | 2.6.1.1, 2.6.1.3 | Vibrio_splendidus_S51_bc46__testmultiplegenomes.RAST.CDS.3392 or Vibrio_splendidus_S51_bc46__testmultiplegenomes.RAST.CDS.4274 or Vibrio_splendidus_S51_bc46__testmultiplegenomes.RAST.CDS.1234 | -
O-Acetyl-L-homoserine succinate-lyase (adding cysteine) | O-Acetyl-L-homoserine + L-cysteine -> Acetate + L-cystathionine + H+ | cytosol | 2.5.1.48 | Vibrio_splendidus_S51_bc46__testmultiplegenomes.RAST.CDS.2941 | -
cystathionine b-lyase | L-cystathionine + H2O -> L-homocysteine + Ammonium + Pyruvate | cytosol | 4.4.1.8 | Vibrio_splendidus_S51_bc46__testmultiplegenomes.RAST.CDS.1927 or Vibrio_splendidus_S51_bc46__testmultiplegenomes.RAST.CDS.1134 | -
5-MethyltetrahydrofolateL-homocysteine S-methyltransferase | 5-Methyltetrahydrofolate + L-homocysteine <-> H+ + L-methionine + 5,6,7,8-Tetrahydrofolate | cytosol | - | Vibrio_splendidus_S51_bc46__testmultiplegenomes.RAST.CDS.323 | -
Methionine Adenosyltransferase | ATP + H2O + L-methionine -> S-Adenosyl-L-methionine + phosphate + Diphosphate | cytosol | 2.5.1.6 | Vibrio_splendidus_S51_bc46__testmultiplegenomes.RAST.CDS.2722 | -
L-methionine-S-oxide reductase, reversible | L-Methionine Sulfoxide + Reduced thioredoxin <-> H2O + L-methionine + Oxidized thioredoxin | cytosol | - | (Vibrio_splendidus_S51_bc46__testmultiplegenomes.RAST.CDS.3782 or Vibrio_splendidus_S51_bc46__testmultiplegenomes.RAST.CDS.2822 or Vibrio_splendidus_S51_bc46__testmultiplegenomes.RAST.CDS.1835) or Vibrio_splendidus_S51_bc46__testmultiplegenomes.RAST.CDS.1704 | -
5 methyltetrahydropteroyltriglutamate homocysteine S methyltransferase | 5 Methyltetrahydropteroyltri L glutamate + L-homocysteine -> L-methionine + Tetrahydropteroyltri L glutamate | cytosol | - | Vibrio_splendidus_S51_bc46__testmultiplegenomes.RAST.CDS.1799 or Vibrio_splendidus_S51_bc46__testmultiplegenomes.RAST.CDS.2014 | -
O-succinylhomoserine lyase (L-cysteine) | L-cysteine + O-Succinyl-L-homoserine -> L-cystathionine + H+ + Succinate | cytosol | 2.5.1.48 | Vibrio_splendidus_S51_bc46__testmultiplegenomes.RAST.CDS.2941 or (Vibrio_splendidus_S51_bc46__testmultiplegenomes.RAST.CDS.406 or Vibrio_splendidus_S51_bc46__testmultiplegenomes.RAST.CDS.1309) | -
D-cysteine desulfhydrase | D-Cysteine + H2O -> Hydrogen sulfide + Ammonium + Pyruvate | cytosol | 4.4.1.15 | Vibrio_splendidus_S51_bc46__testmultiplegenomes.RAST.CDS.3661 | -
O-acetylhomoserine (thiol)-lyase | O-Acetyl-L-homoserine + Hydrogen sulfide -> Acetate + H+ + L-homocysteine | cytosol | 2.5.1.49 | Vibrio_splendidus_S51_bc46__testmultiplegenomes.RAST.CDS.1309 or Vibrio_splendidus_S51_bc46__testmultiplegenomes.RAST.CDS.406 | -
cysteine synthase | O-Acetyl-L-serine + Hydrogen sulfide -> Acetate + L-cysteine + H+ | cytosol | 2.5.1.47, 2.5.1.65 | Vibrio_splendidus_S51_bc46__testmultiplegenomes.RAST.CDS.2364 | -
O-succinylhomoserine lyase (H2S), irreversible | Hydrogen sulfide + O-Succinyl-L-homoserine -> H+ + L-homocysteine + Succinate | cytosol | 2.5.1.-, 2.5.1.48 | Vibrio_splendidus_S51_bc46__testmultiplegenomes.RAST.CDS.2941 or (Vibrio_splendidus_S51_bc46__testmultiplegenomes.RAST.CDS.1309 or Vibrio_splendidus_S51_bc46__testmultiplegenomes.RAST.CDS.406) | -
L-cysteine sulfinic acid desulfurase | 3-Sulfino-L-alanine + 2 H+ -> L-alanine + sulfur dioxide | cytosol | 4.1.1.12, 4.4.1.1 | Vibrio_splendidus_S51_bc46__testmultiplegenomes.RAST.CDS.3185 | -
homoserine O-succinyltransferase | L-homoserine + Succinyl-CoA -> CoA + O-Succinyl-L-homoserine | cytosol | 2.3.1.46 | Vibrio_splendidus_S51_bc46__testmultiplegenomes.RAST.CDS.1425 | -
O-succinylhomoserine lyase (elimination) | H2O + O-Succinyl-L-homoserine -> 2-Oxobutanoate + H+ + Ammonium + Succinate | cytosol | - | Vibrio_splendidus_S51_bc46__testmultiplegenomes.RAST.CDS.2941 | -
L-methionine-R-sulfoxide reductase | L-methionine-R-sulfoxide + Reduced thioredoxin -> H2O + L-methionine + Oxidized thioredoxin | cytosol | 1.8.4.14 | Vibrio_splendidus_S51_bc46__testmultiplegenomes.RAST.CDS.1704 | -
phosphoadenylyl-sulfate reductase (glutaredoxin) | glutaredoxin (reduced) + Phosphoadenosine phosphosulfate -> glutaredoxin (oxidized) + 2 H+ + adenosine 3,5-bismonophosphate(4-) + Sulfite | cytosol | 1.8.4.8 | Vibrio_splendidus_S51_bc46__testmultiplegenomes.RAST.CDS.4570 or Vibrio_splendidus_S51_bc46__testmultiplegenomes.RAST.CDS.1215 | -
RE3009C | Phosphoadenosine phosphosulfate + Reduced thioredoxin -> 2 H+ + adenosine 3,5-bismonophosphate(4-) + Sulfite + Oxidized thioredoxin | cytosol | - | Vibrio_splendidus_S51_bc46__testmultiplegenomes.RAST.CDS.321 or (Vibrio_splendidus_S51_bc46__testmultiplegenomes.RAST.CDS.2216 or Vibrio_splendidus_S51_bc46__testmultiplegenomes.RAST.CDS.3088) | -
Serine acetyltransferase (EC 2.3.1.30) | Acetyl-CoA + L-serine -> O-Acetyl-L-serine + CoA | cytosol | - | Vibrio_splendidus_S51_bc46__testmultiplegenomes.RAST.CDS.197 | -
L-Serine Ammonia-Lyase Ec:4.3.1.17 | L-serine -> Ammonium + Pyruvate | cytosol | - | ((Vibrio_splendidus_S51_bc46__testmultiplegenomes.RAST.CDS.966 or Vibrio_splendidus_S51_bc46__testmultiplegenomes.RAST.CDS.3762 or Vibrio_splendidus_S51_bc46__testmultiplegenomes.RAST.CDS.1248) and (Vibrio_splendidus_S51_bc46__testmultiplegenomes.RAST.CDS.966 or Vibrio_splendidus_S51_bc46__testmultiplegenomes.RAST.CDS.3762 or Vibrio_splendidus_S51_bc46__testmultiplegenomes.RAST.CDS.1248)) or Vibrio_splendidus_S51_bc46__testmultiplegenomes.RAST.CDS.3148 | -

Genes: Vibrio_splendidus_S51_bc46__testmultiplegenomes.RAST.CDS.1799, Vibrio_splendidus_S51_bc46__testmultiplegenomes.RAST.CDS.2014, Vibrio_splendidus_S51_bc46__testmultiplegenomes.RAST.CDS.489, Vibrio_splendidus_S51_bc46__testmultiplegenomes.RAST.CDS.1309, Vibrio_splendidus_S51_bc46__testmultiplegenomes.RAST.CDS.406, Vibrio_splendidus_S51_bc46__testmultiplegenomes.RAST.CDS.3661, Vibrio_splendidus_S51_bc46__testmultiplegenomes.RAST.CDS.2364, Vibrio_splendidus_S51_bc46__testmultiplegenomes.RAST.CDS.3185, Vibrio_splendidus_S51_bc46__testmultiplegenomes.RAST.CDS.3392, Vibrio_splendidus_S51_bc46__testmultiplegenomes.RAST.CDS.4274, Vibrio_splendidus_S51_bc46__testmultiplegenomes.RAST.CDS.1234, Vibrio_splendidus_S51_bc46__testmultiplegenomes.RAST.CDS.1927, Vibrio_splendidus_S51_bc46__testmultiplegenomes.RAST.CDS.1134, Vibrio_splendidus_S51_bc46__testmultiplegenomes.RAST.CDS.1425, Vibrio_splendidus_S51_bc46__testmultiplegenomes.RAST.CDS.2722, Vibrio_splendidus_S51_bc46__testmultiplegenomes.RAST.CDS.2941, Vibrio_splendidus_S51_bc46__testmultiplegenomes.RAST.CDS.3782, Vibrio_splendidus_S51_bc46__testmultiplegenomes.RAST.CDS.2822, Vibrio_splendidus_S51_bc46__testmultiplegenomes.RAST.CDS.1835, Vibrio_splendidus_S51_bc46__testmultiplegenomes.RAST.CDS.1704, Vibrio_splendidus_S51_bc46__testmultiplegenomes.RAST.CDS.323, Vibrio_splendidus_S51_bc46__testmultiplegenomes.RAST.CDS.4570, Vibrio_splendidus_S51_bc46__testmultiplegenomes.RAST.CDS.1215, Vibrio_splendidus_S51_bc46__testmultiplegenomes.RAST.CDS.321, Vibrio_splendidus_S51_bc46__testmultiplegenomes.RAST.CDS.2216, Vibrio_splendidus_S51_bc46__testmultiplegenomes.RAST.CDS.3088, Vibrio_splendidus_S51_bc46__testmultiplegenomes.RAST.CDS.2661, Vibrio_splendidus_S51_bc46__testmultiplegenomes.RAST.CDS.197, Vibrio_splendidus_S51_bc46__testmultiplegenomes.RAST.CDS.966, Vibrio_splendidus_S51_bc46__testmultiplegenomes.RAST.CDS.3762, Vibrio_splendidus_S51_bc46__testmultiplegenomes.RAST.CDS.1248, Vibrio_splendidus_S51_bc46__testmultiplegenomes.RAST.CDS.3148

Subsystem: Methionine and cysteine metabolism